L-leucine biosynthesis in Streptomyces spinoverrucosus

Class: Amino-acid biosynthesis. Proteins placed by automatic annotation (unreviewed entries).

Sub-pathway: L-leucine from 3-methyl-2-oxobutanoate
Step 1 of 4: 2-isopropylmalate synthase (EC 2.3.3.13). Genes: leuA (SSP24_36190, A0A4Y3VGC8)
  3-methyl-2-oxobutanoate + acetyl-CoA + H2O = (2S)-2-isopropylmalate + CoA + H(+) [RHEA:21524]
Step 2 of 4: 3-isopropylmalate dehydratase (EC 4.2.1.33). Genes: leuC (SSP24_46070, A0A4Y3VIT2), leuD (SSP24_46080, A0A4Y3VK78)
  (2R,3S)-3-isopropylmalate = (2S)-2-isopropylmalate [RHEA:32287]
Step 3 of 4: 3-isopropylmalate dehydrogenase (EC 1.1.1.85). Genes: leuB (SSP24_45700, A0A4Y3VLA7)
  (2R,3S)-3-isopropylmalate + NAD(+) = 4-methyl-2-oxopentanoate + CO2 + NADH [RHEA:32271]
Step 4 of 4: branched-chain-amino-acid transaminase (EC 2.6.1.42). Genes: ilvE (SSP24_45710, A0A4Y3VPE9)
  L-isoleucine + 2-oxoglutarate = (S)-3-methyl-2-oxopentanoate + L-glutamate [RHEA:24801]
  L-valine + 2-oxoglutarate = 3-methyl-2-oxobutanoate + L-glutamate [RHEA:24813]
  L-leucine + 2-oxoglutarate = 4-methyl-2-oxopentanoate + L-glutamate [RHEA:18321]
